Path2Models BMID000000142730: Glycerophospholipid metabolism
Organism: Synergistetes bacterium SGP1
7 reactions and 5 genes.
The model assigns no subsystems; reactions are grouped by the KEGG pathway of their KEGG reaction, so a group may be only a fragment of its pathway. Arrows are two-way because the pipeline did not curate directions.

- H(+) + CMP + 3-sn-phosphatidyl-L-serine <=> a CDP-diacylglycerol + L-serine in the intracellular. CDP-diacylglycerol:L-serine 3-phosphatidyltransferase (EC 2.7.8.8), encoded by SY1_03480.
- ethanolamine + 3-sn-phosphatidyl-L-serine <=> sn-glycero-3-phosphoethanolamine zwitterion + L-serine in the intracellular. L-1-phosphatidylethanolamine:L-serine phosphatidyltransferase (EC 2.7.8.29), encoded by SY1_03470.
- H(+) + 3-sn-phosphatidyl-L-serine <=> CO(2) + sn-glycero-3-phosphoethanolamine zwitterion in the intracellular. Phsophatidyl-L-serine carboxy-lyase (EC 4.1.1.65), encoded by SY1_03470.
- CoA + 1-acyl-sn-glycerol 3-phosphate <=> acyl-CoA + sn-glycerol 3-phosphate(2-) in the intracellular. acyl-CoA:sn-glycerol-3-phosphate 1-O-acyltransferase (EC 2.3.1.15), encoded by SY1_06780.
- H(+) + NADH(2-) + glycerone phosphate <=> sn-glycerol 3-phosphate(2-) + NAD(+) in the intracellular. sn-Glycerol-3-phosphate:NAD+ 2-oxidoreductase (EC 1.1.1.261, 1.1.1.8, 1.1.1.94), encoded by SY1_04740.
- H(+) + NADPH + glycerone phosphate <=> NADP(+) + sn-glycerol 3-phosphate(2-) in the intracellular. sn-Glycerol-3-phosphate:NADP+ 2-oxidoreductase (EC 1.1.1.261, 1.1.1.94), encoded by SY1_04740.
- H(+) + sn-glycerol 3-phosphate(2-) + FAD <=> H(+) + FADH2 + glycerone phosphate in the intracellular. sn-Glycerol-3-phosphate:(acceptor) 2-oxidoreductase (EC 1.1.5.3, 1.1.99.5), encoded by SY1_08430.